Vitamin B6 metabolism - Bordetella avium
KEGG pathway bav00750
Organism: Bordetella avium (Prokaryotes > Bacteria > Betaproteobacteria > Bordetella)
Genes are placed on KEGG's reference pathway by orthology. The organism may not use every step.
Class: Metabolism > Metabolism of cofactors and vitamins

Pyridoxal phosphate biosynthesis, erythrose-4P => pyridoxal-P (module M00124, partly present)
(1) D-Erythrose 4-phosphate <=> 4-Phospho-D-erythronate. Reaction R01825. No gene is listed for this step.
(2) 4-Phospho-D-erythronate <=> 2-Oxo-3-hydroxy-4-phosphobutanoate. Reaction R04210. No gene is listed for this step.
(3) 2-Oxo-3-hydroxy-4-phosphobutanoate <=> O-Phospho-4-hydroxy-L-threonine. O-Phospho-4-hydroxy-L-threonine + 2-Oxoglutarate <=> 2-Oxo-3-hydroxy-4-phosphobutanoate + L-Glutamate (R05085, EC 2.6.1.52). Catalysed by phosphoserine aminotransferase: serC (BAV1348).
(4) O-Phospho-4-hydroxy-L-threonine => 2-Amino-3-oxo-4-phosphonooxybutyrate. O-Phospho-4-hydroxy-L-threonine + NAD+ <=> 2-Amino-3-oxo-4-phosphonooxybutyrate + NADH + H+ (R05681, EC 1.1.1.262). Catalysed by 4-hydroxythreonine-4-phosphate dehydrogenase: pdxA2 (BAV2168).
(5) 2-Amino-3-oxo-4-phosphonooxybutyrate => 3-Amino-2-oxopropyl phosphate. 2-Amino-3-oxo-4-phosphonooxybutyrate <=> 3-Amino-2-oxopropyl phosphate + CO2 (R07406, EC 1.1.1.262). Catalysed by 4-hydroxythreonine-4-phosphate dehydrogenase: pdxA2.
(6) 3-Amino-2-oxopropyl phosphate => Pyridoxine phosphate. 3-Amino-2-oxopropyl phosphate + 1-Deoxy-D-xylulose 5-phosphate <=> Pyridoxine phosphate + Orthophosphate + 2 H2O (R05838, EC 2.6.99.2). Catalysed by pyridoxine 5-phosphate synthase: pdxJ (BAV2459).
(7) Pyridoxine phosphate => Pyridoxal phosphate. Pyridoxine phosphate + Oxygen <=> Hydrogen peroxide + Pyridoxal phosphate (R00278, EC 1.4.3.5). Catalysed by pyridoxamine 5'-phosphate oxidase: pdxH (BAV2823).

Further reactions
  O-Phospho-4-hydroxy-L-threonine => 4-Hydroxy-L-threonine. O-Phospho-4-hydroxy-L-threonine + H2O <=> 4-Hydroxy-L-threonine + Orthophosphate (R05086, EC 4.2.3.1). Catalysed by threonine synthase: thrC (BAV2162).
  Pyridoxal => Pyridoxal phosphate. ATP + Pyridoxal <=> ADP + Pyridoxal phosphate (R00174, EC 2.7.1.35). Catalysed by pyridoxine kinase: pdxK (BAV1601).
  4-Pyridoxate => 2-Methyl-3-hydroxy-5-formylpyridine-4-carboxylate. 4-Pyridoxate + Acceptor <=> 2-Methyl-3-hydroxy-5-formylpyridine-4-carboxylate + Reduced acceptor (R02993, EC 1.1.99.42). Catalysed by 4-pyridoxate dehydrogenase: betA (BAV1907).
  Pyridoxine <=> Pyridoxal. Pyridoxine + Oxygen <=> Pyridoxal + Hydrogen peroxide (R01711, EC 1.4.3.5). Catalysed by pyridoxamine 5'-phosphate oxidase: pdxH.
  Pyridoxine => Pyridoxine phosphate. ATP + Pyridoxine <=> ADP + Pyridoxine phosphate (R01909, EC 2.7.1.35). Catalysed by pyridoxine kinase: pdxK.
  Pyridoxamine phosphate => Pyridoxal phosphate. Pyridoxamine phosphate + H2O + Oxygen <=> Pyridoxal phosphate + Ammonia + Hydrogen peroxide (R00277, EC 1.4.3.5). Catalysed by pyridoxamine 5'-phosphate oxidase: pdxH.
  Pyridoxamine <=> Pyridoxal. Pyridoxamine + H2O + Oxygen <=> Pyridoxal + Ammonia + Hydrogen peroxide (R01710, EC 1.4.3.5). Catalysed by pyridoxamine 5'-phosphate oxidase: pdxH.
  Pyridoxamine => Pyridoxamine phosphate. ATP + Pyridoxamine <=> ADP + Pyridoxamine phosphate (R02493, EC 2.7.1.35). Catalysed by pyridoxine kinase: pdxK.
